Pathway: Taurine and hypotaurine metabolism - Sus scrofa (pig)
KEGG pathway ssc00430
Organism: Sus scrofa (pig) (Eukaryotes > Animals > Mammals > Artiodactyla)
Projected from a reference pathway through KEGG orthologs, so not all of it need apply to this organism.
Class: Metabolism > Metabolism of other amino acids

Reactions
L-Cysteine => 3-Sulfino-L-alanine. L-Cysteine + Oxygen <=> 3-Sulfino-L-alanine (R00893, EC 1.13.11.20). Catalysed by cysteine dioxygenase: CDO1 (100312964).
L-Cysteate => Taurine. L-Cysteate <=> Taurine + CO2 (R01682, EC 4.1.1.15, 4.1.1.29). Catalysed by glutamate decarboxylase: 110261667, GAD1 (396928), GAD2 (396929); sulfinoalanine decarboxylase / aspartate 1-decarboxylase: CSAD (100515377), GADL1 (100623700).
Taurine => 5-L-Glutamyl-taurine. (5-L-Glutamyl)-peptide + Taurine <=> Peptide + 5-L-Glutamyl-taurine (R01687, EC 2.3.2.2). Catalysed by gamma-glutamyltranspeptidase / glutathione hydrolase: GGT7 (100519401), GGT6 (100523568); gamma-glutamyltranspeptidase / glutathione hydrolase / leukotriene-C4 hydrolase: GGT5 (100157523), GGT1 (397095).
Taurine => Taurocholate. Choloyl-CoA + Taurine <=> CoA + Taurocholate (R03720, EC 2.3.1.65). Catalysed by bile acid-CoA:amino acid N-acyltransferase: 100515185, BAAT (102158534), 110255172.
3-Sulfino-L-alanine => Hypotaurine. 3-Sulfino-L-alanine <=> Hypotaurine + CO2 (R02466, EC 4.1.1.15, 4.1.1.29). Catalysed by glutamate decarboxylase: 110261667, GAD1, GAD2; sulfinoalanine decarboxylase / aspartate 1-decarboxylase: CSAD, GADL1.
Hypotaurine => Taurine. Hypotaurine + NADPH + H+ + Oxygen <=> Taurine + NADP+ + H2O (R12959, EC 1.8.1.-). Catalysed by dimethylaniline monooxygenase (N-oxide forming) / hypotaurine monooxygenase: 100151788, FMO5 (100152950), FMO3 (100523562), 100523745, FMO2 (100525884), FMO4 (100621718), FMO1 (397132).
Cysteamine => Hypotaurine. Cysteamine + Oxygen <=> Hypotaurine (R02467, EC 1.13.11.19). Catalysed by cysteamine dioxygenase: ADO (100153304).

Compounds on the reference map, across all species
Pyruvate; Acetyl-CoA; L-Glutamate; 2-Oxoglutarate; Acetate; L-Alanine; Acetaldehyde; Sulfite; L-Cysteine; Acetyl phosphate; Taurine; L-Cysteate; Hypotaurine; Sulfoacetaldehyde; 3-Sulfino-L-alanine; Cysteamine; Taurocyamine; N-Phosphotaurocyamine; Taurocholate; 2-Hydroxyethanesulfonate; 5-L-Glutamyl-taurine; Aminoacetaldehyde; Sulfoacetate; Sulfoacetyl-CoA

Related pathways
Cysteine and methionine metabolism; Glutathione metabolism; Pyruvate metabolism; Sulfur metabolism

References
Cook AM and Denger K. Dissimilation of the C2 sulfonates. Arch Microbiol 179:1-6 (2002) doi:10.1007/s00203-002-0497-0
Laue H and Cook AM. Biochemical and molecular characterization of taurine:pyruvate aminotransferase from the anaerobe Bilophila wadsworthia. Eur J Biochem 267:6841-8 (2000) doi:10.1046/j.1432-1033.2000.01782.x
Ruff J et al. Sulphoacetaldehyde acetyltransferase yields acetyl phosphate: purification from Alcaligenes defragrans and gene clusters in taurine degradation. Biochem J 369:275-85 (2003) doi:10.1042/BJ20021455
Bruggemann C et al. Enzymes and genes of taurine and isethionate dissimilation in Paracoccus denitrificans. Microbiology 150:805-16 (2004) doi:10.1099/mic.0.26795-0
Denger K et al. Sulfoacetate generated by Rhodopseudomonas palustris from taurine. Arch Microbiol 182:254-8 (2004) doi:10.1007/s00203-004-0678-0
Denger K et al. Rhodococcus opacus expresses the xsc gene to utilize taurine as a carbon source or as a nitrogen source but not as a sulfur source. Microbiology 150:1859-67 (2004) doi:10.1099/mic.0.27077-0
Styp von Rekowski K et al. Isethionate as a product from taurine during nitrogen-limited growth of Klebsiella oxytoca TauN1. Arch Microbiol 183:325-30 (2005) doi:10.1007/s00203-005-0776-7
Jacobsen JG and Smith LH. Biochemistry and physiology of taurine and taurine derivatives. Physiol Rev 48:424-511 (1968) PMID:4297098
